1931275.8 (emmamglass/ProbioticsAndWomensHealth): Phenylpropanoid biosynthesis
Organism: Neisseria dumasiana
4 reactions and 4 genes.
The model file names no subsystems; reactions are grouped by the subsystem or pathway that their identifiers have in BiGG, VMH, KEGG or MetaCyc, so a group may be only a fragment of its pathway.
Gene identifiers with a prefix, such as npu:Npun_R3683, appear to be sequence matches in KEGG and can belong to other species.

reaction | equation | compartment | EC | gene rule | PMID
S-Adenosyl-L-Methionine:Caffeoyl-Coa 3-O-Methyltransferase | 5-Hydroxyferuloyl-CoA + S-Adenosyl-L-methionine ⇌ Sinapoyl-CoA + S-Adenosyl-homocysteine + H+ | cytosol | 2.1.1.104 | npu:Npun_R3683 | -
Beta-D-Glucosyl-2-Coumarinate Glucohydrolase | beta-D-Glucosyl-2-coumarinate + H2O ⇌ beta-D-Glucose + 2-Coumarinate | cytosol | 3.2.1.21 | now:GBF35_11770 or lxy:O159_27230 | -
phenylacrylic acid decarboxylase | 4-Coumarate + H+ → 4-Vinylphenol + CO2 | cytosol | 4.1.1.- | nzo:SAMEA4504057_1866 | -
rxn02415 | Caffeate + H+ → 3,4-Dihydroxystyrene + CO2 | cytosol | 4.1.1.- | nzo:SAMEA4504057_1866 | -